Chorismate biosynthesis in Pseudogracilibacillus auburnensis

Class: Metabolic intermediate biosynthesis. Proteins placed by automatic annotation (unreviewed entries).

Sub-pathway: chorismate from D-erythrose 4-phosphate and phosphoenolpyruvate
Step 2 of 7: 3-dehydroquinate synthase (EC 4.2.3.4). Genes: aroB (DFR56_103253, A0A2V3W376)
  7-phospho-2-dehydro-3-deoxy-D-arabino-heptonate = 3-dehydroquinate + phosphate [RHEA:21968]
Step 3 of 7: 3-dehydroquinate dehydratase (EC 4.2.1.10). Genes: aroD (DFR56_10937, A0A2V3W0U5)
  3-dehydroquinate = 3-dehydroshikimate + H2O [RHEA:21096]
Step 4 of 7: shikimate dehydrogenase (NADP(+)) (EC 1.1.1.25). Genes: aroE (DFR56_10779, A0A2V3VY90)
  shikimate + NADP(+) = 3-dehydroshikimate + NADPH + H(+) [RHEA:17737]
Step 5 of 7: shikimate kinase (EC 2.7.1.71). Genes: aroK (DFR56_102265, A0A2V3W8H3)
  shikimate + ATP = 3-phosphoshikimate + ADP + H(+) [RHEA:13121]
Step 6 of 7: 3-phosphoshikimate 1-carboxyvinyltransferase (EC 2.5.1.19). Genes: aroA (DFR56_103257, A0A2V3W6V0)
  3-phosphoshikimate + phosphoenolpyruvate = 5-O-(1-carboxyvinyl)-3-phosphoshikimate + phosphate [RHEA:21256]
Step 7 of 7: chorismate synthase (EC 4.2.3.5). Genes: aroC (DFR56_103252, A0A2V3W4W9)
  5-O-(1-carboxyvinyl)-3-phosphoshikimate = chorismate + phosphate [RHEA:21020]
